Organism: Physcomitrella patens

Inferred computationally, by protein orthology, from the curated rice pathway; names of forms and residue numbers follow that pathway's proteins.

Steps (the source gives no order):

(1) Expression of PhyB (ABA-dependent)
Outputs: Homologues of PfrB
Location: nucleoplasm
Inhibitors (-): ABA
Where:
  Homologues of PfrB = any of LOC112277289, Pp3c16_26050, LOC112293555, LOC112279967, LOC112289282, LOC112281688, LOC112293278, LOC112278340
  ABA = (+)-abscisate

(2) Expression of bZIP23 (ABA-dependent)
Outputs: Homologues of OsAREB8
Location: nucleoplasm
Where:
  Homologues of OsAREB8 = any of Pp3c20_7230, LOC112276232, Pp3c20_7290

Members (11): LOC112276232, LOC112277289, LOC112278340, LOC112279967, LOC112281688, LOC112289282, LOC112293278, LOC112293555, Pp3c16_26050, Pp3c20_7230, Pp3c20_7290

Name of the pathway: Drought escape (DE) via ABA-dependent pathway
Plant Reactome R-PPA-9928995

Parent pathway: Mild drought